Glutamate biosynthesis IV

Organism: Nymphaea colorata
Source: Plant Reactome R-NCO-1119535; GO: L-glutamate biosynthetic process (GO:0097054)

Inferred computationally, by protein orthology, from the curated rice pathway; names of forms and residue numbers follow that pathway's proteins.

Part of: Amino acid biosynthesis

Steps:

(1) glutamate synthesis (NADH dependent) plastidic
NADH + H+ + L-Gln + 2OG => NAD+ + 2 L-Glu
Location: plastid stroma
Catalysed by: NC13G0028110, glutamate synthase (NADH) activity (EC 1.4.1.14)
Where:
  L-Gln = L-glutamine zwitterion
  2OG = 2-oxoglutarate(2-)
  L-Glu = L-glutamate(1-)
Follows, from another pathway: Formation of L-Gln from L-Glu in cytosol (in Glutamine biosynthesis I)

Genes (1): NC13G0028110